Tetrahydrofolate interconversion in Albidovulum inexpectatum

Class: One-carbon metabolism. Proteins placed by automatic annotation (unreviewed entries).

Member: glycine hydroxymethyltransferase (EC 2.1.2.1); D-alanine 2-hydroxymethyltransferase (EC 2.1.2.7). Genes: glyA (LV82_01066, A0A2S5JK46)
  (6R)-5,10-methylene-5,6,7,8-tetrahydrofolate + glycine + H2O = (6S)-5,6,7,8-tetrahydrofolate + L-serine [RHEA:15481]
  (6R)-5,10-methylene-5,6,7,8-tetrahydrofolate + D-alanine + H2O = 2-methylserine + (6S)-5,6,7,8-tetrahydrofolate [RHEA:10064]
Member: methylenetetrahydrofolate reductase (NADH) (EC 1.5.1.54); methylenetetrahydrofolate reductase [NAD(P)H] (EC 1.5.1.20). Genes: LV82_00474 (A0A2S5JMA9)
  (6S)-5-methyl-5,6,7,8-tetrahydrofolate + NAD(+) = (6R)-5,10-methylene-5,6,7,8-tetrahydrofolate + NADH + H(+) [RHEA:19821]
Member: formate--tetrahydrofolate ligase (EC 6.3.4.3). Genes: fhs (LV82_01964, A0A2S5JH46)
  (6S)-5,6,7,8-tetrahydrofolate + formate + ATP = (6R)-10-formyltetrahydrofolate + ADP + phosphate [RHEA:20221]
Member: methylenetetrahydrofolate dehydrogenase (NADP(+)) (EC 1.5.1.5); methenyltetrahydrofolate cyclohydrolase (EC 3.5.4.9). Genes: folD (LV82_01965, A0A2S5JGH8)
  (6R)-5,10-methylene-5,6,7,8-tetrahydrofolate + NADP(+) = (6R)-5,10-methenyltetrahydrofolate + NADPH [RHEA:22812]
  (6R)-5,10-methenyltetrahydrofolate + H2O = (6R)-10-formyltetrahydrofolate + H(+) [RHEA:23700]
